Pathway: Fatty acid biosynthesis - Pantoea eucrina
KEGG pathway per00061
Organism: Pantoea eucrina (Prokaryotes > Bacteria > Enterobacteria > Pantoea)
Derived from the reference map by orthology, which does not show that the pathway is active here.
Class: Metabolism > Lipid metabolism

Fatty acid biosynthesis, elongation (module M00083, complete in this genome)
Step 1: Acetyl-[acyl-carrier protein] + Malonyl-[acyl-carrier protein] => Acetoacetyl-[acp]. Acetyl-[acyl-carrier protein] + Malonyl-[acyl-carrier protein] <=> Acetoacetyl-[acp] + CO2 + Acyl-carrier protein (R04355, EC 2.3.1.179, 2.3.1.41). Catalysed by 3-oxoacyl-[acyl-carrier-protein] synthase I: fabB (LAC65_10745); 3-oxoacyl-[acyl-carrier-protein] synthase II: fabF (LAC65_06145).
Step 2: Acetoacetyl-[acp] <=> (3R)-3-Hydroxybutanoyl-[acyl-carrier protein]. (3R)-3-Hydroxybutanoyl-[acyl-carrier protein] + NADP+ <=> Acetoacetyl-[acp] + NADPH + H+ (R04533, EC 1.1.1.100). Catalysed by 3-oxoacyl-[acyl-carrier protein] reductase: fabG (LAC65_06135).
Step 3: (3R)-3-Hydroxybutanoyl-[acyl-carrier protein] <=> But-2-enoyl-[acyl-carrier protein]. (3R)-3-Hydroxybutanoyl-[acyl-carrier protein] <=> But-2-enoyl-[acyl-carrier protein] + H2O (R04428, EC 4.2.1.59). Catalysed by 3-hydroxyacyl-[acyl-carrier protein] dehydratase / trans-2-decenoyl-[acyl-carrier protein] isomerase: fabA (LAC65_05650); 3-hydroxyacyl-[acyl-carrier-protein] dehydratase: fabZ (LAC65_02945).
Step 4: But-2-enoyl-[acyl-carrier protein] <=> Butyryl-[acp]. Butyryl-[acp] + NAD+ <=> But-2-enoyl-[acyl-carrier protein] + NADH + H+ (R04429, EC 1.3.1.9). Catalysed by enoyl-[acyl-carrier protein] reductase I: fabI (LAC65_07945). Alternatively: Butyryl-[acp] + NADP+ <=> But-2-enoyl-[acyl-carrier protein] + NADPH + H+ (R04430, EC 1.3.1.10). Catalysed by enoyl-[acyl-carrier protein] reductase I: fabI.
Step 5: Butyryl-[acp] + Malonyl-[acyl-carrier protein] => 3-Oxohexanoyl-[acp]. Butyryl-[acp] + Malonyl-[acyl-carrier protein] <=> 3-Oxohexanoyl-[acp] + CO2 + Acyl-carrier protein (R04952, EC 2.3.1.179, 2.3.1.41). Catalysed by 3-oxoacyl-[acyl-carrier-protein] synthase I: fabB; 3-oxoacyl-[acyl-carrier-protein] synthase II: fabF.
Step 6: 3-Oxohexanoyl-[acp] <=> (3R)-3-Hydroxyhexanoyl-[acyl-carrier protein]. (3R)-3-Hydroxyhexanoyl-[acyl-carrier protein] + NADP+ <=> 3-Oxohexanoyl-[acp] + NADPH + H+ (R04953, EC 1.1.1.100). Catalysed by 3-oxoacyl-[acyl-carrier protein] reductase: fabG.
Step 7: (3R)-3-Hydroxyhexanoyl-[acyl-carrier protein] <=> trans-Hex-2-enoyl-[acp]. (3R)-3-Hydroxyhexanoyl-[acyl-carrier protein] <=> trans-Hex-2-enoyl-[acp] + H2O (R04954, EC 4.2.1.59). Catalysed by 3-hydroxyacyl-[acyl-carrier protein] dehydratase / trans-2-decenoyl-[acyl-carrier protein] isomerase: fabA; 3-hydroxyacyl-[acyl-carrier-protein] dehydratase: fabZ.
Step 8: trans-Hex-2-enoyl-[acp] <=> Hexanoyl-[acp]. Hexanoyl-[acp] + NAD+ <=> trans-Hex-2-enoyl-[acp] + NADH + H+ (R04955, EC 1.3.1.9). Catalysed by enoyl-[acyl-carrier protein] reductase I: fabI. Alternatively: Hexanoyl-[acp] + NADP+ <=> trans-Hex-2-enoyl-[acp] + NADPH + H+ (R04956, EC 1.3.1.10). Catalysed by enoyl-[acyl-carrier protein] reductase I: fabI.
Step 9: Hexanoyl-[acp] + Malonyl-[acyl-carrier protein] => 3-Oxooctanoyl-[acp]. Hexanoyl-[acp] + Malonyl-[acyl-carrier protein] <=> 3-Oxooctanoyl-[acp] + CO2 + Acyl-carrier protein (R04957, EC 2.3.1.179, 2.3.1.41). Catalysed by 3-oxoacyl-[acyl-carrier-protein] synthase I: fabB; 3-oxoacyl-[acyl-carrier-protein] synthase II: fabF.
Step 10: 3-Oxooctanoyl-[acp] <=> (3R)-3-Hydroxyoctanoyl-[acyl-carrier protein]. (3R)-3-Hydroxyoctanoyl-[acyl-carrier protein] + NADP+ <=> 3-Oxooctanoyl-[acp] + NADPH + H+ (R04536, EC 1.1.1.100). Catalysed by 3-oxoacyl-[acyl-carrier protein] reductase: fabG.
Step 11: (3R)-3-Hydroxyoctanoyl-[acyl-carrier protein] <=> trans-Oct-2-enoyl-[acp]. (3R)-3-Hydroxyoctanoyl-[acyl-carrier protein] <=> trans-Oct-2-enoyl-[acp] + H2O (R04537, EC 4.2.1.59). Catalysed by 3-hydroxyacyl-[acyl-carrier protein] dehydratase / trans-2-decenoyl-[acyl-carrier protein] isomerase: fabA; 3-hydroxyacyl-[acyl-carrier-protein] dehydratase: fabZ.
Step 12: trans-Oct-2-enoyl-[acp] <=> Octanoyl-[acp]. Octanoyl-[acp] + NAD+ <=> trans-Oct-2-enoyl-[acp] + NADH + H+ (R04958, EC 1.3.1.9). Catalysed by enoyl-[acyl-carrier protein] reductase I: fabI. Alternatively: Octanoyl-[acp] + NADP+ <=> trans-Oct-2-enoyl-[acp] + NADPH + H+ (R04959, EC 1.3.1.10). Catalysed by enoyl-[acyl-carrier protein] reductase I: fabI.
Step 13: Octanoyl-[acp] + Malonyl-[acyl-carrier protein] => 3-Oxodecanoyl-[acp]. Octanoyl-[acp] + Malonyl-[acyl-carrier protein] <=> 3-Oxodecanoyl-[acp] + CO2 + Acyl-carrier protein (R04960, EC 2.3.1.179, 2.3.1.41). Catalysed by 3-oxoacyl-[acyl-carrier-protein] synthase I: fabB; 3-oxoacyl-[acyl-carrier-protein] synthase II: fabF.
Step 14: 3-Oxodecanoyl-[acp] <=> (3R)-3-Hydroxydecanoyl-[acyl-carrier protein]. (3R)-3-Hydroxydecanoyl-[acyl-carrier protein] + NADP+ <=> 3-Oxodecanoyl-[acp] + NADPH (R04534, EC 1.1.1.100). Catalysed by 3-oxoacyl-[acyl-carrier protein] reductase: fabG.
Step 15: (3R)-3-Hydroxydecanoyl-[acyl-carrier protein] <=> trans-Dec-2-enoyl-[acp]. (3R)-3-Hydroxydecanoyl-[acyl-carrier protein] <=> trans-Dec-2-enoyl-[acp] + H2O (R04535, EC 4.2.1.59). Catalysed by 3-hydroxyacyl-[acyl-carrier protein] dehydratase / trans-2-decenoyl-[acyl-carrier protein] isomerase: fabA; 3-hydroxyacyl-[acyl-carrier-protein] dehydratase: fabZ.
Step 16: trans-Dec-2-enoyl-[acp] <=> Decanoyl-[acp]. Decanoyl-[acp] + NAD+ <=> trans-Dec-2-enoyl-[acp] + NADH + H+ (R04961, EC 1.3.1.9). Catalysed by enoyl-[acyl-carrier protein] reductase I: fabI. Alternatively: Decanoyl-[acp] + NADP+ <=> trans-Dec-2-enoyl-[acp] + NADPH + H+ (R04962, EC 1.3.1.10). Catalysed by enoyl-[acyl-carrier protein] reductase I: fabI.
Step 17: Decanoyl-[acp] + Malonyl-[acyl-carrier protein] => 3-Oxododecanoyl-[acp]. Decanoyl-[acp] + Malonyl-[acyl-carrier protein] <=> 3-Oxododecanoyl-[acp] + CO2 + Acyl-carrier protein (R04963, EC 2.3.1.179, 2.3.1.41). Catalysed by 3-oxoacyl-[acyl-carrier-protein] synthase I: fabB; 3-oxoacyl-[acyl-carrier-protein] synthase II: fabF.
Step 18: 3-Oxododecanoyl-[acp] <=> (3R)-3-Hydroxydodecanoyl-[acyl-carrier protein]. (3R)-3-Hydroxydodecanoyl-[acyl-carrier protein] + NADP+ <=> 3-Oxododecanoyl-[acp] + NADPH + H+ (R04964, EC 1.1.1.100). Catalysed by 3-oxoacyl-[acyl-carrier protein] reductase: fabG.
Step 19: (3R)-3-Hydroxydodecanoyl-[acyl-carrier protein] <=> trans-Dodec-2-enoyl-[acp]. (3R)-3-Hydroxydodecanoyl-[acyl-carrier protein] <=> trans-Dodec-2-enoyl-[acp] + H2O (R04965, EC 4.2.1.59). Catalysed by 3-hydroxyacyl-[acyl-carrier protein] dehydratase / trans-2-decenoyl-[acyl-carrier protein] isomerase: fabA; 3-hydroxyacyl-[acyl-carrier-protein] dehydratase: fabZ.
Step 20: trans-Dodec-2-enoyl-[acp] <=> Dodecanoyl-[acyl-carrier protein]. Dodecanoyl-[acyl-carrier protein] + NAD+ <=> trans-Dodec-2-enoyl-[acp] + NADH + H+ (R04724, EC 1.3.1.9). Catalysed by enoyl-[acyl-carrier protein] reductase I: fabI. Alternatively: Dodecanoyl-[acyl-carrier protein] + NADP+ <=> trans-Dodec-2-enoyl-[acp] + NADPH + H+ (R04725, EC 1.3.1.10). Catalysed by enoyl-[acyl-carrier protein] reductase I: fabI.
Step 21: Dodecanoyl-[acyl-carrier protein] + Malonyl-[acyl-carrier protein] => 3-Oxotetradecanoyl-[acp]. Dodecanoyl-[acyl-carrier protein] + Malonyl-[acyl-carrier protein] <=> 3-Oxotetradecanoyl-[acp] + CO2 + Acyl-carrier protein (R04726, EC 2.3.1.179, 2.3.1.41). Catalysed by 3-oxoacyl-[acyl-carrier-protein] synthase I: fabB; 3-oxoacyl-[acyl-carrier-protein] synthase II: fabF.
Step 22: 3-Oxotetradecanoyl-[acp] <=> (3R)-3-Hydroxytetradecanoyl-[acyl-carrier protein]. (3R)-3-Hydroxytetradecanoyl-[acyl-carrier protein] + NADP+ <=> 3-Oxotetradecanoyl-[acp] + NADPH + H+ (R04566, EC 1.1.1.100). Catalysed by 3-oxoacyl-[acyl-carrier protein] reductase: fabG.
Step 23: (3R)-3-Hydroxytetradecanoyl-[acyl-carrier protein] <=> trans-Tetradec-2-enoyl-[acp]. (3R)-3-Hydroxytetradecanoyl-[acyl-carrier protein] <=> trans-Tetradec-2-enoyl-[acp] + H2O (R04568, EC 4.2.1.59). Catalysed by 3-hydroxyacyl-[acyl-carrier protein] dehydratase / trans-2-decenoyl-[acyl-carrier protein] isomerase: fabA; 3-hydroxyacyl-[acyl-carrier-protein] dehydratase: fabZ.
Step 24: trans-Tetradec-2-enoyl-[acp] <=> Tetradecanoyl-[acp]. Tetradecanoyl-[acp] + NAD+ <=> trans-Tetradec-2-enoyl-[acp] + NADH + H+ (R04966, EC 1.3.1.9). Catalysed by enoyl-[acyl-carrier protein] reductase I: fabI. Alternatively: Tetradecanoyl-[acp] + NADP+ <=> trans-Tetradec-2-enoyl-[acp] + NADPH + H+ (R04967, EC 1.3.1.10). Catalysed by enoyl-[acyl-carrier protein] reductase I: fabI.
Step 25: Tetradecanoyl-[acp] + Malonyl-[acyl-carrier protein] => 3-Oxohexadecanoyl-[acp]. Tetradecanoyl-[acp] + Malonyl-[acyl-carrier protein] <=> 3-Oxohexadecanoyl-[acp] + CO2 + Acyl-carrier protein (R04968, EC 2.3.1.179, 2.3.1.41). Catalysed by 3-oxoacyl-[acyl-carrier-protein] synthase I: fabB; 3-oxoacyl-[acyl-carrier-protein] synthase II: fabF.
Step 26: 3-Oxohexadecanoyl-[acp] <=> (3R)-3-Hydroxypalmitoyl-[acyl-carrier protein]. (3R)-3-Hydroxypalmitoyl-[acyl-carrier protein] + NADP+ <=> 3-Oxohexadecanoyl-[acp] + NADPH + H+ (R04543, EC 1.1.1.100). Catalysed by 3-oxoacyl-[acyl-carrier protein] reductase: fabG.
Step 27: (3R)-3-Hydroxypalmitoyl-[acyl-carrier protein] <=> trans-Hexadec-2-enoyl-[acp]. (3R)-3-Hydroxypalmitoyl-[acyl-carrier protein] <=> trans-Hexadec-2-enoyl-[acp] + H2O (R04544, EC 4.2.1.59). Catalysed by 3-hydroxyacyl-[acyl-carrier protein] dehydratase / trans-2-decenoyl-[acyl-carrier protein] isomerase: fabA; 3-hydroxyacyl-[acyl-carrier-protein] dehydratase: fabZ.
Step 28: trans-Hexadec-2-enoyl-[acp] <=> Hexadecanoyl-[acp]. Hexadecanoyl-[acp] + NAD+ <=> trans-Hexadec-2-enoyl-[acp] + NADH + H+ (R04969, EC 1.3.1.9). Catalysed by enoyl-[acyl-carrier protein] reductase I: fabI. Alternatively: Hexadecanoyl-[acp] + NADP+ <=> trans-Hexadec-2-enoyl-[acp] + NADPH + H+ (R04970, EC 1.3.1.10). Catalysed by enoyl-[acyl-carrier protein] reductase I: fabI.

Fatty acid biosynthesis, initiation (module M00082, complete in this genome)
Step 1: Acetyl-CoA <=> Malonyl-CoA. ATP + Acetyl-CoA + HCO3- <=> ADP + Orthophosphate + Malonyl-CoA (R00742, EC 6.4.1.2). Catalysed by acetyl-CoA carboxylase, biotin carboxylase subunit: accC (LAC65_14320); acetyl-CoA carboxylase carboxyl transferase subunit alpha: accA (LAC65_02970); acetyl-CoA carboxylase carboxyl transferase subunit beta: accD (LAC65_10665); acetyl-CoA carboxylase biotin carboxyl carrier protein: accB (LAC65_14315).
Step 2: Malonyl-CoA => Malonyl-[acyl-carrier protein]. Malonyl-CoA + Acyl-carrier protein <=> CoA + Malonyl-[acyl-carrier protein] (R01626, EC 2.3.1.39). Catalysed by [acyl-carrier-protein] S-malonyltransferase: fabD (LAC65_06130).
Step 3: From the substrate of step 1: Acetyl-CoA => Acetyl-[acyl-carrier protein]. Reaction R01624. No gene is listed for this step.
Step 4: Acetyl-[acyl-carrier protein] + Malonyl-[acyl-carrier protein] => Acetoacetyl-[acp]. Reaction R04355 (fabB, fabF), as in step 1 of module M00083.
* Alternative to steps 3-4: Acetyl-CoA + Malonyl-[acyl-carrier protein] => Acetoacetyl-[acp]. Acetyl-CoA + Malonyl-[acyl-carrier protein] <=> Acetoacetyl-[acp] + CoA + CO2 (R10707, EC 2.3.1.180). Catalysed by 3-oxoacyl-[acyl-carrier-protein] synthase III: LAC65_06125.

Further reactions
* Hexadecanoic acid => Palmitoyl-CoA. ATP + Hexadecanoic acid + CoA <=> AMP + Palmitoyl-CoA + Diphosphate (R01280, EC 6.2.1.3). Catalysed by long-chain-fatty-acid---CoA ligase: fadD (LAC65_08465).
* Acyl-[acyl-carrier protein] + Malonyl-[acyl-carrier protein] => 3-Oxoacyl-[acyl-carrier protein]. Acyl-[acyl-carrier protein] + Malonyl-[acyl-carrier protein] <=> 3-Oxoacyl-[acyl-carrier protein] + CO2 + Acyl-carrier protein (R02768, EC 2.3.1.179, 2.3.1.41). Catalysed by 3-oxoacyl-[acyl-carrier-protein] synthase I: fabB; 3-oxoacyl-[acyl-carrier-protein] synthase II: fabF.
* 3-Oxoacyl-[acyl-carrier protein] <=> (3R)-3-Hydroxyacyl-[acyl-carrier protein]. (3R)-3-Hydroxyacyl-[acyl-carrier protein] + NADP+ <=> 3-Oxoacyl-[acyl-carrier protein] + NADPH + H+ (R02767, EC 1.1.1.100). Catalysed by 3-oxoacyl-[acyl-carrier protein] reductase: fabG.
* (3R)-3-Hydroxyacyl-[acyl-carrier protein] <=> trans-2,3-Dehydroacyl-[acyl-carrier protein]. (3R)-3-Hydroxyacyl-[acyl-carrier protein] <=> trans-2,3-Dehydroacyl-[acyl-carrier protein] + H2O (R10208, EC 4.2.1.59). Catalysed by 3-hydroxyacyl-[acyl-carrier protein] dehydratase / trans-2-decenoyl-[acyl-carrier protein] isomerase: fabA; 3-hydroxyacyl-[acyl-carrier-protein] dehydratase: fabZ.
* trans-2,3-Dehydroacyl-[acyl-carrier protein] <=> Acyl-[acyl-carrier protein]. Acyl-[acyl-carrier protein] + NAD+ <=> trans-2,3-Dehydroacyl-[acyl-carrier protein] + NADH + H+ (R01403, EC 1.3.1.9). Catalysed by enoyl-[acyl-carrier protein] reductase I: fabI.
* trans-2,3-Dehydroacyl-[acyl-carrier protein] <=> Acyl-[acyl-carrier protein]. Acyl-[acyl-carrier protein] + NADP+ <=> trans-2,3-Dehydroacyl-[acyl-carrier protein] + NADPH + H+ (R01404, EC 1.3.1.10). Catalysed by enoyl-[acyl-carrier protein] reductase I: fabI.
* Hexadecanoyl-[acp] + Malonyl-[acyl-carrier protein] => 3-Oxostearoyl-[acp]. Hexadecanoyl-[acp] + Malonyl-[acyl-carrier protein] <=> 3-Oxostearoyl-[acp] + Acyl-carrier protein + CO2 (R07762, EC 2.3.1.179, 2.3.1.41). Catalysed by 3-oxoacyl-[acyl-carrier-protein] synthase I: fabB; 3-oxoacyl-[acyl-carrier-protein] synthase II: fabF.
* 3-Oxostearoyl-[acp] <=> (3R)-3-Hydroxyoctadecanoyl-[acyl-carrier protein]. 3-Oxostearoyl-[acp] + NADPH + H+ <=> (3R)-3-Hydroxyoctadecanoyl-[acyl-carrier protein] + NADP+ (R07763, EC 1.1.1.100). Catalysed by 3-oxoacyl-[acyl-carrier protein] reductase: fabG.
* (3R)-3-Hydroxyoctadecanoyl-[acyl-carrier protein] <=> (2E)-Octadecenoyl-[acp]. (3R)-3-Hydroxyoctadecanoyl-[acyl-carrier protein] <=> (2E)-Octadecenoyl-[acp] + H2O (R07764, EC 2.3.1.-, 4.2.1.-). Catalysed by 3-hydroxyacyl-[acyl-carrier-protein] dehydratase: fabZ.
* (2E)-Octadecenoyl-[acp] <=> Octadecanoyl-[acyl-carrier protein]. (2E)-Octadecenoyl-[acp] + NADH + H+ <=> Octadecanoyl-[acyl-carrier protein] + NAD+ (R07765, EC 1.3.1.9). Catalysed by enoyl-[acyl-carrier protein] reductase I: fabI.
* trans-Dec-2-enoyl-[acp] <=> cis-Dec-3-enoyl-[acp] (R07639, EC 5.3.3.14). Catalysed by 3-hydroxyacyl-[acyl-carrier protein] dehydratase / trans-2-decenoyl-[acyl-carrier protein] isomerase: fabA.
* Long-chain fatty acid => Long-chain acyl-CoA. ATP + Long-chain fatty acid + CoA <=> AMP + Diphosphate + Long-chain acyl-CoA (R00390, EC 6.2.1.3). Catalysed by long-chain-fatty-acid---CoA ligase: fadD.

Other genes on the map
* acpP (LAC65_06140): acyl carrier protein [K02078]

Modules complete in this genome
* beta-Oxidation, acyl-CoA synthesis (M00086)
* Fatty acid biosynthesis, initiation (M00082)
* Fatty acid biosynthesis, elongation (M00083)
